# Pentose and glucuronate interconversions - Oreochromis niloticus (Nile tilapia)
KEGG pathway onl00040
Organism: Oreochromis niloticus (Nile tilapia) (Eukaryotes > Animals > Fishes > other Teleostei)
Projected from a reference pathway through KEGG orthologs, so not all of it need apply to this organism.
Class: Metabolism > Carbohydrate metabolism

## Glucuronate pathway (uronate pathway) (module M00014, complete in this genome)
Step 1: UDP-glucose <=> UDP-glucuronate. UDP-glucose + H2O + 2 NAD+ <=> UDP-glucuronate + 2 NADH + 2 H+ (R00286, EC 1.1.1.22). Catalysed by UDPglucose 6-dehydrogenase: ugdh (100692365).
Step 2: UDP-glucuronate <=> beta-D-Glucuronoside. UDP-glucuronate + ROH <=> UDP + beta-D-Glucuronoside (R01383, EC 2.4.1.17). Catalysed by glucuronosyltransferase: 100534482, 100692828, 100694509, 100694776, ugt5d1 (100695035), 100701704, 100705564, 100706335, 100707235, 100708034, 100708305, 102076912, 102077353, 102077549, 106098479, 109194418, 109196189, 109201007, 109203870, 109204525, 109204526, 109204527, 109204569, 112841630, 112841656.
Step 3: beta-D-Glucuronoside => D-Glucuronate. H2O + beta-D-Glucuronoside <=> D-Glucuronate + Alcohol (R01478, EC 3.2.1.31). Catalysed by beta-glucuronidase: gusb (100699240), 100708292; klotho: kl (100708485).
Step 4: D-Glucuronate <=> L-Gulonate. L-Gulonate + NADP+ <=> D-Glucuronate + NADPH + H+ (R01481, EC 1.1.1.2). Catalysed by alcohol dehydrogenase (NADP+): akr1a1a (100534433), akr1a1b (100697867).
Step 5: L-Gulonate <=> 3-Dehydro-L-gulonate. L-Gulonate + NAD+ <=> 3-Dehydro-L-gulonate + NADH + H+ (R02640, EC 1.1.1.45). Catalysed by L-gulonate 3-dehydrogenase: cryl1 (100691411).
Step 6: 3-Dehydro-L-gulonate <=> L-Xylulose. Reaction R01905. No gene is listed for this step.
Step 7: L-Xylulose <=> Xylitol. Xylitol + NADP+ <=> L-Xylulose + NADPH + H+ (R01904, EC 1.1.1.10). Catalysed by L-xylulose reductase: dcxr (100689788).
Step 8: Xylitol <=> D-Xylulose. Xylitol + NAD+ <=> D-Xylulose + NADH + H+ (R01896, EC 1.1.1.14). Catalysed by L-iditol 2-dehydrogenase: sord (100696435).
Step 9: D-Xylulose <=> D-Xylulose 5-phosphate. ATP + D-Xylulose <=> ADP + D-Xylulose 5-phosphate (R01639, EC 2.7.1.17). Catalysed by xylulokinase: xylb (100690879).

## Further reactions
D-Glucose 1-phosphate => UDP-glucose. UTP + D-Glucose 1-phosphate <=> Diphosphate + UDP-glucose (R00289, EC 2.7.7.9). Catalysed by UTP--glucose-1-phosphate uridylyltransferase: 100710204, ugp2b (100711710).
D-Glucuronate <=> D-Glucuronate 1-phosphate. ATP + D-Glucuronate <=> ADP + D-Glucuronate 1-phosphate (R01476, EC 2.7.1.43). Catalysed by glucuronokinase: gkup (100699255).
Xylitol <=> D-Xylose. Xylitol + NADP+ <=> D-Xylose + NADPH + H+ (R01431, EC 1.1.1.21). Catalysed by aldehyde reductase: 100700843.
D-Xylose => D-Xylonolactone. D-Xylose + NADP+ <=> D-Xylonolactone + NADPH + H+ (R01430, EC 1.1.1.179). Catalysed by dihydrodiol dehydrogenase / D-xylose 1-dehydrogenase (NADP): dhdh.2 (100699617), 100709652, 109202511.
D-Xylose <=> D-Xylulose (R01432, EC 5.3.1.5). Catalysed by xylose isomerase: 100703647.
D-Ribulose 5-phosphate <=> D-Xylulose 5-phosphate (R01529, EC 5.1.3.1). Catalysed by ribulose-phosphate 3-epimerase: rpe (100692108).
D-Ribulose <=> D-Ribulose 5-phosphate. ATP + D-Ribulose <=> ADP + D-Ribulose 5-phosphate (R01526, EC 2.7.1.47). Catalysed by D-ribulokinase: fggy (100692369).
L-Arabitol <=> L-Arabinose. L-Arabitol + NAD+ <=> L-Arabinose + NADH + H+ (R01758, EC 1.1.1.21). Catalysed by aldehyde reductase: 100700843.
L-Arabitol <=> L-Arabinose. L-Arabitol + NADP+ <=> L-Arabinose + NADPH + H+ (R01759, EC 1.1.1.21). Catalysed by aldehyde reductase: 100700843.
D-Ribitol 5-phosphate <=> CDP-ribitol. CTP + D-Ribitol 5-phosphate <=> Diphosphate + CDP-ribitol (R02921, EC 2.7.7.40). Catalysed by D-ribitol-5-phosphate cytidylyltransferase: crppa (100701655).

## Compounds on the reference map, across all species
Pyruvate; 2-Oxoglutarate; UDP-glucose; D-Glucose 1-phosphate; Glycerone phosphate; Glycerol; UDP-glucuronate; D-Xylose; D-Glucuronate; D-Ribulose 5-phosphate; 2-Dehydro-3-deoxy-D-gluconate; D-Arabinose; D-Xylulose 5-phosphate; L-Arabinose; Glycolaldehyde; D-Ribulose; D-Xylulose; L-Xylulose; D-Galacturonate; Xylitol; 2,5-Dioxopentanoate; Pectate; Ribitol; D-Lyxose; D-Xylonate; L-Ribulose; D-Mannonate; L-Arabitol; D-Tagaturonate; 3-Dehydro-L-gulonate; Pectin; CDP-ribitol; L-Gulonate; D-Altronate; D-Fructuronate; D-Ribitol 5-phosphate; L-Ribulose 5-phosphate; L-Lyxose; D-Arabitol; D-Xylonolactone; Digalacturonate; L-Glyceraldehyde; D-Xylono-1,4-lactone; beta-D-Glucuronoside; L-Xylulose 5-phosphate; 2-Dehydro-3-deoxy-D-xylonate; 5-Dehydro-4-deoxy-D-glucuronate; (4S)-4,6-Dihydroxy-2,5-dioxohexanoate; (4R,5S)-4,5,6-Trihydroxy-2,3-dioxohexanoate; D-Glucuronate 1-phosphate; L-Xylonate; L-Lyxonate; 4-(4-Deoxy-alpha-D-gluc-4-enuronosyl)-D-galacturonate; L-Xylulose 1-phosphate; 3-Dehydro-L-gulonate 6-phosphate; L-Galactonate; 2-Dehydro-3-deoxy-L-galactonate; 3,6-Anhydro-alpha-L-galactopyranose; 3,6-Anhydro-L-galactonate; D-Ribulose 1-phosphate; 4-Deoxy-L-threo-hex-4-enopyranuronate

## Modules complete in this genome
Glucuronate pathway (uronate pathway) (M00014)

## Related pathways
Glycolysis / Gluconeogenesis; Citrate cycle (TCA cycle); Pentose phosphate pathway; Galactose metabolism; Ascorbate and aldarate metabolism; Amino sugar and nucleotide sugar metabolism; Glycerolipid metabolism; Inositol phosphate metabolism; Riboflavin metabolism
